A KEGG organism pathway
Organism: Kosakonia sacchari (Prokaryotes > Bacteria > Enterobacteria > Kosakonia)
The steps and any description are KEGG's general ones. This genome's genes are matched to them by orthology.

## Interactions and regulation (reference wiring, genes placed by orthology)
* Key: -> activation, -| inhibition, => induced expression, =| repressed expression, --- binding, -+- dissociation, ..> indirect effect, -/- lost interaction, ... state change.
* C813_22445 [ptsI] -> C813_22450 [ptsH] (phosphorylation)
* C813_22450 [ptsH] -> the complex of C813_22440 [crr] + C813_05545 [ptsG]; C813_08285 [nagE]; the complex of C813_22010 [malX]/C813_24635 [malX] + C813_22440 [crr]; C813_21120 [scrA]; C813_07745 [bglF] group (C813_07745 [bglF], C813_09195 [bglF], C813_09640 [bglF], C813_26135 [bglF]); the complex of C813_20800 [ascF] + C813_22440 [crr]; the complex of C813_12520 [treB] + C813_22440 [crr]; the complex of C813_12080 [murP] + C813_22440 [crr]; the complex of C813_07620 [celB] group (C813_07620 [celB], C813_11845 [celB], C813_19930 [celB], C813_20535 [celB], C813_25705 [celB]) + C813_05295 [celA] group (C813_05295 [celA], C813_14145 [celA], C813_15815 [celA], C813_19940 [celA], C813_20540 [celA]) + C813_14150 [celC]/C813_15800 [celC]/C813_20530 [celC]; C813_16240 [mtlA]; the complex of C813_01240 [manZ] + C813_01245 [manY] + C813_01250 [manX]; C813_18420 [agaF]; the complex of C813_18405 [agaB] + C813_18420 [agaF] + C813_18395 [agaD] + C813_18400 [agaC]; the complex of srlE + C813_20860 [srlB] + srlA; C813_09345 [ptsG] (phosphorylation)
* The complex of C813_22440 [crr] + C813_05545 [ptsG] is linked to D-Glucose 6-phosphate (relation type not given)
* The complex of C813_01240 [manZ] + C813_01245 [manY] + C813_01250 [manX] is linked to D-Mannose 6-phosphate (relation type not given)
* C813_09345 [ptsG] is linked to D-Glucose 6-phosphate (relation type not given)
* C813_08285 [nagE] is linked to N-Acetyl-D-glucosamine 6-phosphate (relation type not given)
* The complex of C813_22010 [malX]/C813_24635 [malX] + C813_22440 [crr] is linked to Maltose 6'-phosphate/D-Glucose 6-phosphate (relation type not given)
* C813_07745 [bglF] group is linked to Arbutin 6-phosphate/Salicin 6-phosphate (relation type not given)
* C813_21120 [scrA] is linked to Sucrose 6-phosphate (relation type not given)
* The complex of C813_20800 [ascF] + C813_22440 [crr] is linked to Arbutin 6-phosphate/Salicin 6-phosphate/6-Phospho-beta-D-glucosyl-(1,4)-D-glucose (relation type not given)
* The complex of C813_18405 [agaB] + C813_18420 [agaF] + C813_18395 [agaD] + C813_18400 [agaC] is linked to D-Galactosamine 6-phosphate (relation type not given)
* C813_18420 [agaF] is linked to N-Acetyl-D-galactosamine 6-phosphate (relation type not given)
* The complex of C813_12080 [murP] + C813_22440 [crr] is linked to N-Acetylmuramic acid 6-phosphate (relation type not given)
* The complex of C813_12520 [treB] + C813_22440 [crr] is linked to alpha,alpha'-Trehalose 6-phosphate (relation type not given)
* The complex of srlE + C813_20860 [srlB] + srlA is linked to Sorbitol 6-phosphate (relation type not given)
* C813_16240 [mtlA] is linked to D-Mannitol 1-phosphate (relation type not given)
* The complex of C813_07620 [celB] group + C813_05295 [celA] group + C813_14150 [celC]/C813_15800 [celC]/C813_20530 [celC] is linked to N,N'-Diacetylchitobiose 6'-phosphate/6-Phospho-beta-D-glucosyl-(1,4)-D-glucose (relation type not given)
* C813_22445 [ptsI] -> C813_23485 [fruB]/C813_22450 [ptsH] (phosphorylation)
* C813_23485 [fruB]/C813_22450 [ptsH] -> C813_23495 [fruA] (phosphorylation)
* D-Glucose is linked to the complex of C813_22440 [crr] + C813_05545 [ptsG] (relation type not given)
* D-Mannose is linked to the complex of C813_01240 [manZ] + C813_01245 [manY] + C813_01250 [manX] (relation type not given)
* C813_23490 [fruK] is linked to beta-D-Fructose 1,6-bisphosphate (relation type not given)
* N-Acetyl-D-glucosamine is linked to C813_08285 [nagE] (relation type not given)
* Maltose/D-Glucose is linked to the complex of C813_22010 [malX]/C813_24635 [malX] + C813_22440 [crr] (relation type not given)
* D-Glucose/D-Glucoside is linked to C813_09345 [ptsG] (relation type not given)
* C813_19995 [ptsP] -> C813_18080 [ptsO] (phosphorylation)
* C813_18080 [ptsO] -> C813_18090 [ptsN] (phosphorylation)
* Sucrose is linked to C813_21120 [scrA] (relation type not given)
* Arbutin/Salicin is linked to C813_07745 [bglF] group (relation type not given)
* Arbutin/Salicin/Cellobiose is linked to the complex of C813_20800 [ascF] + C813_22440 [crr] (relation type not given)
* N-Acetyl-D-galactosamine is linked to C813_18420 [agaF] (relation type not given)
* D-Galactosamine is linked to the complex of C813_18405 [agaB] + C813_18420 [agaF] + C813_18395 [agaD] + C813_18400 [agaC] (relation type not given)
* Nitrogen is linked to C813_18090 [ptsN] (relation type not given)
* alpha,alpha-Trehalose is linked to the complex of C813_12520 [treB] + C813_22440 [crr] (relation type not given)
* N-Acetylmuramate is linked to the complex of C813_12080 [murP] + C813_22440 [crr] (relation type not given)
* D-Sorbitol is linked to the complex of srlE + C813_20860 [srlB] + srlA (relation type not given)
* Mannitol is linked to C813_16240 [mtlA] (relation type not given)
* Cellobiose/Chitobiose is linked to the complex of C813_07620 [celB] group + C813_05295 [celA] group + C813_14150 [celC]/C813_15800 [celC]/C813_20530 [celC] (relation type not given)

## Genes
* C813_22445: phosphoenolpyruvate--protein phosphotransferase [K08483; EC 2.7.3.9]
* C813_22450: PTS sugar transporter [K02784]
* C813_09345: PTS N-acetylglucosamine transporter subunit IICB [K20118; EC 2.7.1.199]
* C813_22440: PTS glucose transporter subunit IIA [K02777; EC 2.7.1.-]
* C813_05545: PTS glucose transporter subunit IIBC [K02779; EC 2.7.1.199]
* C813_08285: PTS N-acetyl glucosamine transporter subunit IIABC [K02804; EC 2.7.1.193]
* C813_22010: PTS glucose transporter subunit IIBC [K02791; EC 2.7.1.199, 2.7.1.208]
* C813_24635: PTS sugar transporter subunit IIBC [K02791; EC 2.7.1.199, 2.7.1.208]
* C813_21120: PTS sucrose transporter subunit IIBC [K02810; EC 2.7.1.211]
* C813_07745: PTS beta-glucoside transporter subunit EIIBCA [K02757; EC 2.7.1.-]
* C813_09195: PTS beta-glucoside transporter subunit IIABC [K02757; EC 2.7.1.-]
* C813_09640: PTS sugar transporter [K02757; EC 2.7.1.-]
* C813_26135: PTS beta-glucoside transporter subunit EIIBCA [K02757; EC 2.7.1.-]
* C813_20800: PTS cellobiose/arbutin/salicin transporter subunit IIBC [K02753; EC 2.7.1.-]
* C813_15600: PTS alpha-glucoside transporter subunit IICB [K02750; EC 2.7.1.208, 2.7.1.-]
* C813_12520: PTS trehalose transporter subunit IIBC [K02819; EC 2.7.1.201]
* C813_12080: PTS N-acetylmuramic acid transporter subunits IIBC [K11192; EC 2.7.1.192]
* C813_16240: PTS mannitol transporter subunit IICBA [K02800; EC 2.7.1.197]
* C813_14150: PTS lactose transporter subunit IIA [K02759; EC 2.7.1.196, 2.7.1.205]
* C813_15800: molecular chaperone TorD [K02759; EC 2.7.1.196, 2.7.1.205]
* C813_20530: PTS N N'-diacetylchitobiose transporter subunit IIA [K02759; EC 2.7.1.196, 2.7.1.205]
* C813_05295: PTS cellobiose transporter subunit IIB [K02760; EC 2.7.1.196, 2.7.1.205]
* C813_14145: PTS sugar transporter subunit IIB [K02760; EC 2.7.1.196, 2.7.1.205]
* C813_15815: PTS sugar transporter subunit IIB [K02760; EC 2.7.1.196, 2.7.1.205]
* C813_19940: PTS sugar transporter subunit IIB [K02760; EC 2.7.1.196, 2.7.1.205]
* C813_20540: PTS sugar transporter subunit IIB [K02760; EC 2.7.1.196, 2.7.1.205]
* C813_07620: PTS cellobiose transporter subunit IIC [K02761]
* C813_11845: PTS cellobiose transporter subunit IIC [K02761]
* C813_19930: PTS lactose transporter subunit IIC [K02761]
* C813_20535: PTS N,N'-diacetylchitobiose transporter subunit IIC [K02761]
* C813_25705: PTS cellobiose transporter subunit IIC [K02761]
* C813_01250: PTS mannose transporter subunit IIAB [K02794; EC 2.7.1.191]
* C813_01245: PTS mannose/fructose/sorbose transporter subunit IIC [K02795]
* C813_01240: PTS mannose transporter subunit IID [K02796]
* C813_18420: PTS N-acetylgalactosamine transporter subunit IIA [K02744; EC 2.7.1.-]
* C813_18405: PTS N-acetylgalactosamine transporter subunit IIB [K10984; EC 2.7.1.-]
* C813_18400: PTS N-acetylgalactosamine transporter subunit IIC [K10985]
* C813_18395: PTS N-acetylgalactosamine transporter subunit IID [K10986]
* C813_20860: PTS glucitol/sorbitol transporter subunit IIA [K02781; EC 2.7.1.198]
* srlE (C813_20865): PTS glucitol/sorbitol transporter subunit IIB [K02782; EC 2.7.1.198]
* srlA (C813_20870): PTS glucitol/sorbitol transporter subunit IIC [K02783]
* C813_23485: bifunctional PTS fructose transporter subunit IIA/HPr protein [K11183; EC 2.7.1.202]
* C813_23495: PTS fructose transporter subunit IIBC [K02770; EC 2.7.1.202]
* C813_23490: 1-phosphofructokinase [K00882; EC 2.7.1.56]
* C813_19995: phosphoenolpyruvate--protein phosphotransferase PtsP [K08484; EC 2.7.3.9]
* C813_18080: phosphohistidinoprotein-hexose phosphotransferase [K08485]
* C813_18090: PTS IIA-like nitrogen-regulatory protein PtsN [K02806; EC 2.7.1.-]

## Compounds on the reference map, across all species
Pyruvate; D-Glucose; Ascorbate; Phosphoenolpyruvate; Sucrose; D-Glucose 6-phosphate; D-Fructose; D-Galactose; N-Acetyl-D-glucosamine; D-Mannose; Cellobiose; Maltose; Lactose; D-Mannose 6-phosphate; D-Glucosamine; D-Glucosamine 6-phosphate; D-Fructose 1,6-bisphosphate; N-Acetyl-D-glucosamine 6-phosphate; Mannitol; D-Mannitol 1-phosphate; alpha,alpha'-Trehalose 6-phosphate; Nitrogen; D-Sorbitol; alpha,alpha-Trehalose; D-Fructose 1-phosphate; Sorbitol 6-phosphate; D-Galactose 6-phosphate; N-Acetyl-D-galactosamine; Salicin; Sorbose; Chitobiose; Galactitol; D-Glucoside; D-Galactosamine; N-Acetylmuramate; Sorbose 1-phosphate; Maltose 6'-phosphate; 2-Amino-2-deoxy-D-gluconate; 6-Phospho-beta-D-glucosyl-(1,4)-D-glucose; Lactose 6'-phosphate; Arbutin; Arbutin 6-phosphate; Salicin 6-phosphate; Galactitol 1-phosphate; N-Acetyl-D-galactosamine 6-phosphate; D-Galactosamine 6-phosphate; 2-O-(alpha-D-Mannosyl)-D-glycerate; L-Ascorbate 6-phosphate; Fructoselysine; Fructoselysine 6-phosphate; Sucrose 6-phosphate; N-Acetylmuramic acid 6-phosphate; 2-O-(6-Phospho-alpha-mannosyl)-D-glycerate; D-Glucosaminate-6-phosphate; Glucoselysine; Glucoselysine-6-phosphate; N,N'-Diacetylchitobiose 6'-phosphate

This pathway is Phosphotransferase system (PTS) - Kosakonia sacchari.
KEGG pathway ksa02060
Class: Environmental Information Processing > Membrane transport

The phosphoenolpyruvate (PEP)-dependent phosphotransferase system (PTS) is a major mechanism used by bacteria for uptake of carbohydrates, particularly hexoses, hexitols, and disaccharides, where the source of energy is from PEP. The PTS consists of two general components, enzyme I (EI) and histidine phosphocarrier protein (HPr), and of membrane-bound sugar specific permeases (enzymes II). Each enzyme II (EII) complex consists of one or two hydrophobic integral membrane domains (domains C and D) and two hydrophilic domains (domains A and B). EII complexes may exist as distinct proteins or as a single multidomain protein. The PTS catalyzes the uptake of carbohydrates and their conversion into their respective phosphoesters during transport. There are four successive phosphoryl transfers in the PTS. Initial autophosphorylation of EI, using PEP as a substrate, is followed by transfer of the phosphoryl group from EI to HPr. EIIA catalyzes the self-phosphoryl transfer from HPr after which the phosphoryl group is transferred to histidine or cysteine residues of EIIB. The sugar is transported through the membrane-bound EIIC and is phosphorylated by the appropriate sugar-specific EIIB.

## Related pathways
* Fructose and mannose metabolism
